Pathway: Cobalamin transport and metabolism - Xanthomonas cucurbitae
KEGG pathway xcz04980
Organism: Xanthomonas cucurbitae (Prokaryotes > Bacteria > other Gammaproteobacteria > Xanthomonas)
Projected from a reference pathway through KEGG orthologs, so not all of it need apply to this organism.
Only part of this genome's gene assignments is listed here.
Class: Organismal Systems > Digestive system

[Interactions and regulation (reference wiring, genes placed by orthology)]
EBN15_03345 [MMAB] activates Cob(II)alamin by binding.

[Genes]
EBN15_06605: 5-methyltetrahydrofolate--homocysteine methyltransferase [K00548; EC 2.1.1.13]
EBN15_03345: cob(I)yrinic acid a,c-diamide adenosyltransferase [K00798; EC 2.5.1.17]
